FAD biosynthesis in Haloarcula taiwanensis

Class: Cofactor biosynthesis. Proteins placed by automatic annotation (unreviewed entries).

Sub-pathway: FAD from FMN
Step 1 of 1: FAD synthase (EC 2.7.7.2). Genes: ribL (BVU17_09850, A0A2H4ZZ88)
  FMN + ATP + H(+) = FAD + diphosphate [RHEA:17237]
